# Protein homeostasis > protein quality control > Hsp90 chaperone system > Hsp90-co-chaperone (P23)

Organism: Sequoiadendron giganteum
Source: MapMan bin assignment (PLAZA 5.0)

Genes assigned to this bin (1):
- SEGI_32768

Identifier: 19.1.6.2
Parent bin: Protein homeostasis > protein quality control > Hsp90 chaperone system
